Other types of O-glycan biosynthesis - Pomacea canaliculata (golden apple snail)
KEGG pathway pcan00514
Organism: Pomacea canaliculata (golden apple snail) (Eukaryotes > Animals > other Protostomes > Mollusks)
The steps and any description are KEGG's general ones. This genome's genes are matched to them by orthology.
Class: Metabolism > Glycan biosynthesis and metabolism

## Reactions
* UDP-alpha-D-galactose + Procollagen 5-hydroxy-L-lysine <=> UDP + 5-(D-Galactosyloxy)-L-lysine-procollagen (R03380, EC 2.4.1.50). Catalysed by collagen beta-1,O-galactosyltransferase: 112575220.
* UDP-N-acetyl-D-galactosamine + [Protein]-L-serine <=> UDP + Tn antigen (R05907, EC 2.4.1.41). Catalysed by polypeptide N-acetylgalactosaminyltransferase: 112569925, 112571036, 112564757, 112564391, 112570223, 112563757, 112559500, 112563988, 112554180, 112554181, 112554295, 112554626, 112558135, 112563599, 112563781, 112564840, 112569745, 112569746.
* UDP-D-galactose + Tn antigen <=> UDP + Thomsen-Friedenreich antigen (R05908, EC 2.4.1.122). Catalysed by glycoprotein-N-acetylgalactosamine 3-beta-galactosyltransferase: 112564540, 112563705, 112563707, 112561235, 112561237, 112561238, 112563962, 112562552, 112561165, 112557476, 112561239, 112572746.
* Dolichyl phosphate D-mannose + [Protein]-L-serine <=> Dolichyl phosphate + G13027 (R07620, EC 2.4.1.109). Catalysed by dolichyl-phosphate-mannose-protein mannosyltransferase: 112574739, 112571248.
* UDP-D-xylose + G13051 <=> UDP + G03532 (R09290, EC 2.4.2.42). Catalysed by UDP-D-xylose:beta-D-glucoside alpha-1,3-D-xylosyltransferase: 112559034.
* GDP-L-fucose + [Protein]-L-serine <=> GDP + G13052 (R09295, EC 2.4.1.221). Catalysed by peptide-O-fucosyltransferase: 112573545, 112574591, 112576063.
* UDP-N-acetyl-D-glucosamine + G13052 <=> UDP + G13053 (R09296, EC 2.4.1.222). Catalysed by fringe: 112561686.
* UDP-N-acetyl-D-glucosamine + [Protein]-L-serine <=> UDP + G12573 (R09304, EC 2.4.1.255). Catalysed by protein O-GlcNAc transferase: 112559301; EGF domain-specific O-GlcNAc transferase: 112572924.
* UDP-D-glucose + [Protein]-L-serine <=> UDP + G13051 (R09315, EC 2.4.1.376). Catalysed by EGF-domain serine glucosyl/xylosyltransferase: 112572636.
* UDP-D-glucose + G13052 <=> UDP + G10981 (R09316, EC 2.4.1.-). Catalysed by UDP-glucose:O-linked fucose beta-1,3-glucosyltransferase: 112561277.
* UDP-D-xylose + G03532 <=> UDP + G10913 (R12637, EC 2.4.2.62). Catalysed by xylosyl alpha-1,3-xylosyltransferase: 112558122.
